Organism: Limnohabitans parvus II-B4. Proteins placed by automatic annotation (unreviewed entries).

Sub-pathway: 5-phospho-alpha-D-ribose 1-diphosphate from D-ribose 5-phosphate (route I)
Step 1 of 1: ribose-phosphate diphosphokinase (EC 2.7.6.1). Genes: prs (B9Z37_04600, A0A315EDQ9)
  D-ribose 5-phosphate + ATP = 5-phospho-alpha-D-ribose 1-diphosphate + AMP + H(+) [RHEA:15609]

Pathway: 5-phospho-alpha-D-ribose 1-diphosphate biosynthesis (metabolic intermediate biosynthesis) in Limnohabitans parvus II-B4.
